Glycerophospholipid metabolism in Tepidimicrobium xylanilyticum DSM 23310
Subsystem of EMBL GEMs Tepidimicrobium xylanilyticum DSM 23310, a genome-scale metabolic model of Tepidimicrobium xylanilyticum DSM 23310. It holds 86 reactions and 11 genes.
The model file names no subsystems; reactions are grouped by the subsystem or pathway that their identifiers have in BiGG, VMH, KEGG or MetaCyc, so a group may be only a fragment of its pathway.

1. 2-acyl-glycerophospho-ethanolamine acyltransferase (n-C14:1) (2AGPEAT141)
   2-Acyl-sn-glycero-3-phosphoethanolamine (n-C14:1) + ATP + Tetradecenoate (n-C14:1) => AMP + Phosphatidylethanolamine (ditetradec-7-enoyl, n-C14:1) + Diphosphate  (cytosol)

2. 2-acyl-glycerophospho-ethanolamine acyltransferase (n-C16:0) (2AGPEAT160), EC 2.3.1.40
   2-Acyl-sn-glycero-3-phosphoethanolamine (n-C16:0) + ATP + Hexadecanoate (n-C16:0) => AMP + Phosphatidylethanolamine (dihexadecanoyl, n-C16:0) + Diphosphate  (cytosol)

3. 2-acyl-glycerophospho-glycerol acyltransferase (n-C16:0) (2AGPGAT160)
   2-Acyl-sn-glycero-3-phosphoglycerol (n-C16:0) + ATP + Hexadecanoate (n-C16:0) => AMP + Phosphatidylglycerol (dihexadecanoyl, n-C16:0) + Diphosphate  (cytosol)

4. Diacylglycerol kinase (n-C12:0) (DAGK120)
   1,2-Diacyl-sn-glycerol (didodecanoyl, n-C12:0) + ATP => ADP + H+ + 1,2-didodecanoyl-sn-glycerol 3-phosphate  (cytosol)
   Genes: WP_093750751.1

5. CDP-diacylglycerol synthetase (n-C12:0) (DASYN120), EC 2.7.7.41
   CTP + H+ + 1,2-didodecanoyl-sn-glycerol 3-phosphate => CDP-1,2-didodecanoylglycerol + Diphosphate  (cytosol)
   Genes: WP_093752513.1

6. Phosphatidylglycerol synthase (n-C12:0) (PGSA120), EC 2.7.8.5
   CDP-1,2-didodecanoylglycerol + Glycerol 3-phosphate => CMP + H+ + Phosphatidylglycerophosphate (didodecanoyl, n-C12:0)  (cytosol)
   Genes: WP_093752494.1 or WP_093753716.1

7. Phosphatidylglycerol phosphate phosphatase (n-C14:0) (PGPP120), EC 3.1.3.27
   H2O + Phosphatidylglycerophosphate (didodecanoyl, n-C12:0) => Phosphatidylglycerol (didodecanoyl, n-C12:0) + Phosphate  (cytosol)

8. Phosphatidylserine syntase (n-C12:0) (PSSA120), EC 2.7.8.8
   CDP-1,2-didodecanoylglycerol + L-Serine => CMP + H+ + Phosphatidylserine (didodecanoyl, n-C12:0)  (cytosol)
   Genes: WP_093749839.1

9. Phosphatidylserine decarboxylase (n-C12:0) (PSD120), EC 4.1.1.65
   H+ + Phosphatidylserine (didodecanoyl, n-C12:0) => CO2 + Phosphatidylethanolamine (didodecanoyl, n-C12:0)  (cytosol)

10. Diacylglycerol kinase (n-C14:0) (DAGK140)
   1,2-Diacyl-sn-glycerol (ditetradecanoyl, n-C14:0) + ATP => ADP + H+ + 1,2-ditetradecanoyl-sn-glycerol 3-phosphate  (cytosol)
   Genes: WP_093750751.1

11. CDP-diacylglycerol synthetase (n-C14:0) (DASYN140), EC 2.7.7.41
   CTP + H+ + 1,2-ditetradecanoyl-sn-glycerol 3-phosphate => CDP-1,2-ditetradecanoylglycerol + Diphosphate  (cytosol)
   Genes: WP_093752513.1

12. Phosphatidylglycerol synthase (n-C14:0) (PGSA140)
   CDP-1,2-ditetradecanoylglycerol + Glycerol 3-phosphate => CMP + H+ + Phosphatidylglycerophosphate (ditetradecanoyl, n-C14:0)  (cytosol)
   Genes: WP_093752494.1 or WP_093753716.1

13. Phosphatidylglycerol phosphate phosphatase (n-C14:0) (PGPP140)
   H2O + Phosphatidylglycerophosphate (ditetradecanoyl, n-C14:0) => Phosphatidylglycerol (ditetradecanoyl, n-C14:0) + Phosphate  (cytosol)

14. Phosphatidylserine syntase (n-C14:0) (PSSA140)
   CDP-1,2-ditetradecanoylglycerol + L-Serine => CMP + H+ + Phosphatidylserine (ditetradecanoyl, n-C14:0)  (cytosol)
   Genes: WP_093749839.1

15. Phosphatidylserine decarboxylase (n-C14:0) (PSD140)
   H+ + Phosphatidylserine (ditetradecanoyl, n-C14:0) => CO2 + Phosphatidylethanolamine (ditetradecanoyl, n-C14:0)  (cytosol)

16. Diacylglycerol kinase (n-C16:0) (DAGK160), EC 2.7.1.107
   1,2-Diacyl-sn-glycerol (dihexadecanoyl, n-C16:0) + ATP => ADP + H+ + 1,2-dihexadecanoyl-sn-glycerol 3-phosphate  (cytosol)
   Genes: WP_093750751.1

17. CDP-diacylglycerol synthetase (n-C16:0) (DASYN160), EC 2.7.7.41
   CTP + H+ + 1,2-dihexadecanoyl-sn-glycerol 3-phosphate => CDP-1,2-dihexadecanoylglycerol + Diphosphate  (cytosol)
   Genes: WP_093752513.1

18. Phosphatidylglycerol synthase (n-C16:0) (PGSA160), EC 2.7.8.5
   CDP-1,2-dihexadecanoylglycerol + Glycerol 3-phosphate => CMP + H+ + Phosphatidylglycerophosphate (dihexadecanoyl, n-C16:0)  (cytosol)
   Genes: WP_093752494.1 or WP_093753716.1

19. Diacylglycerol kinase (n-C16:1) (DAGK161)
   1,2-Diacyl-sn-glycerol (dihexadec-9-enoyl, n-C16:1) + ATP => ADP + H+ + 1,2-dihexadec-9-enoyl-sn-glycerol 3-phosphate  (cytosol)
   Genes: WP_093750751.1

20. CDP-diacylglycerol synthetase (n-C16:1) (DASYN161), EC 2.7.7.41
   CTP + H+ + 1,2-dihexadec-9-enoyl-sn-glycerol 3-phosphate => CDP-1,2-dihexadec-9-enoylglycerol + Diphosphate  (cytosol)
   Genes: WP_093752513.1

21. Phosphatidylglycerol synthase (n-C16:1) (PGSA161), EC 2.7.8.5
   CDP-1,2-dihexadec-9-enoylglycerol + Glycerol 3-phosphate => CMP + H+ + Phosphatidylglycerophosphate (dihexadec-9-enoyl, n-C16:1)  (cytosol)
   Genes: WP_093752494.1 or WP_093753716.1

22. Phosphatidylglycerol phosphate phosphatase (n-C16:1) (PGPP161), EC 3.1.3.27
   H2O + Phosphatidylglycerophosphate (dihexadec-9-enoyl, n-C16:1) => Phosphatidylglycerol (dihexadec-9-enoyl, n-C16:1) + Phosphate  (cytosol)

23. Diacylglycerol kinase (n-C18:0) (DAGK180)
   1,2-Diacyl-sn-glycerol (dioctadecanoyl, n-C18:0) + ATP => ADP + H+ + 1,2-dioctadecanoyl-sn-glycerol 3-phosphate  (cytosol)
   Genes: WP_093750751.1

24. CDP-diacylglycerol synthetase (n-C18:0) (DASYN180), EC 2.7.7.41
   CTP + H+ + 1,2-dioctadecanoyl-sn-glycerol 3-phosphate => CDP-1,2-dioctadecanoylglycerol + Diphosphate  (cytosol)
   Genes: WP_093752513.1

25. Phosphatidylglycerol synthase (n-C18:0) (PGSA180), EC 2.7.8.5
   CDP-1,2-dioctadecanoylglycerol + Glycerol 3-phosphate => CMP + H+ + Phosphatidylglycerophosphate (dioctadecanoyl, n-C18:0)  (cytosol)
   Genes: WP_093752494.1 or WP_093753716.1

26. Phosphatidylglycerol phosphate phosphatase (n-C18:0) (PGPP180), EC 3.1.3.27
   H2O + Phosphatidylglycerophosphate (dioctadecanoyl, n-C18:0) => Phosphatidylglycerol (dioctadecanoyl, n-C18:0) + Phosphate  (cytosol)

27. Phosphatidylserine syntase (n-C18:0) (PSSA180), EC 2.7.8.8
   CDP-1,2-dioctadecanoylglycerol + L-Serine => CMP + H+ + Phosphatidylserine (dioctadecanoyl, n-C18:0)  (cytosol)
   Genes: WP_093749839.1

28. Phosphatidylserine decarboxylase (n-C18:0) (PSD180), EC 4.1.1.65
   H+ + Phosphatidylserine (dioctadecanoyl, n-C18:0) => CO2 + Phosphatidylethanolamine (dioctadecanoyl, n-C18:0)  (cytosol)

29. Diacylglycerol kinase (n-C18:1) (DAGK181)
   1,2-Diacyl-sn-glycerol (dioctadec-11-enoyl, n-C18:1) + ATP => ADP + H+ + 1,2-dioctadec-11-enoyl-sn-glycerol 3-phosphate  (cytosol)
   Genes: WP_093750751.1

30. CDP-diacylglycerol synthetase (n-C18:1) (DASYN181), EC 2.7.7.41
   CTP + H+ + 1,2-dioctadec-11-enoyl-sn-glycerol 3-phosphate => CDP-1,2-dioctadec-11-enoylglycerol + Diphosphate  (cytosol)
   Genes: WP_093752513.1

31. Phosphatidylglycerol synthase (n-C18:1) (PGSA181), EC 2.7.8.5
   CDP-1,2-dioctadec-11-enoylglycerol + Glycerol 3-phosphate => CMP + H+ + Phosphatidylglycerophosphate (dioctadec-11-enoyl, n-C18:1)  (cytosol)
   Genes: WP_093752494.1 or WP_093753716.1

32. Phosphatidylglycerol phosphate phosphatase (n-C18:1) (PGPP181), EC 3.1.3.27
   H2O + Phosphatidylglycerophosphate (dioctadec-11-enoyl, n-C18:1) => Phosphatidylglycerol (dioctadec-11-enoyl, n-C18:1) + Phosphate  (cytosol)

33. Phosphatidylserine syntase (n-C18:1) (PSSA181), EC 2.7.8.8
   CDP-1,2-dioctadec-11-enoylglycerol + L-Serine => CMP + H+ + Phosphatidylserine (dioctadec-11-enoyl, n-C18:1)  (cytosol)
   Genes: WP_093749839.1

34. Phosphatidylserine decarboxylase (n-C18:1) (PSD181), EC 4.1.1.65
   H+ + Phosphatidylserine (dioctadec-11-enoyl, n-C18:1) => CO2 + Phosphatidylethanolamine (dioctadec-11-enoyl, n-C18:1)  (cytosol)

35. Lysophospholipase L2 (2-acylglycerophosphotidate, n-C16:1) (LPLIPAL2A161)
   2-hexadec-9-enoyl-sn-glycerol 3-phosphate + H2O => Glycerol 3-phosphate + 2 H+ + Hexadecenoate (n-C16:1)  (cytosol)

36. Glycerol-3-phosphate acyltransferase (C12:0) (G3PAT120), EC 2.3.1.15
   Dodecanoyl-ACP (n-C12:0ACP) + Glycerol 3-phosphate => 1-dodecanoyl-sn-glycerol 3-phosphate + Acyl carrier protein  (cytosol)
   Genes: WP_093752691.1

37. 1-tetradecanoyl-sn-glycerol 3-phosphate O-acyltransferase (n-C12:0) (AGPAT120), EC 2.3.1.51
   1-dodecanoyl-sn-glycerol 3-phosphate + Dodecanoyl-ACP (n-C12:0ACP) => Acyl carrier protein + 1,2-didodecanoyl-sn-glycerol 3-phosphate  (cytosol)

38. Glycerol-3-phosphate acyltransferase (C14:0) (G3PAT140), EC 2.3.1.15
   Glycerol 3-phosphate + Myristoyl-ACP (n-C14:0ACP) => 1-tetradecanoyl-sn-glycerol 3-phosphate + Acyl carrier protein  (cytosol)
   Genes: WP_093752691.1

39. 1-tetradecanoyl-sn-glycerol 3-phosphate O-acyltransferase (n-C14:0) (AGPAT140), EC 2.3.1.51
   1-tetradecanoyl-sn-glycerol 3-phosphate + Myristoyl-ACP (n-C14:0ACP) => Acyl carrier protein + 1,2-ditetradecanoyl-sn-glycerol 3-phosphate  (cytosol)

40. Glycerol-3-phosphate acyltransferase (C16:0) (G3PAT160), EC 2.3.1.15
   Glycerol 3-phosphate + Palmitoyl-ACP (n-C16:0ACP) => 1-hexadecanoyl-sn-glycerol 3-phosphate + Acyl carrier protein  (cytosol)
   Genes: WP_093752691.1 or WP_093752775.1

41. 1-hexadecanoyl-sn-glycerol 3-phosphate O-acyltransferase (n-C16:0) (AGPAT160), EC 2.3.1.51
   1-hexadecanoyl-sn-glycerol 3-phosphate + Palmitoyl-ACP (n-C16:0ACP) => Acyl carrier protein + 1,2-dihexadecanoyl-sn-glycerol 3-phosphate  (cytosol)
   Genes: WP_093754329.1

42. Glycerol-3-phosphate acyltransferase (C16:1) (G3PAT161), EC 2.3.1.15
   Glycerol 3-phosphate + Cis-hexadec-9-enoyl-[acyl-carrier protein] (n-C16:1) => 1-hexadec-9-enoyl-sn-glycerol 3-phosphate + Acyl carrier protein  (cytosol)
   Genes: WP_093752691.1 or WP_093752775.1

43. 1-hexadec-7-enoyl-sn-glycerol 3-phosphate O-acyltransferase (n-C16:1) (AGPAT161), EC 2.3.1.51
   1-hexadec-9-enoyl-sn-glycerol 3-phosphate + Cis-hexadec-9-enoyl-[acyl-carrier protein] (n-C16:1) => Acyl carrier protein + 1,2-dihexadec-9-enoyl-sn-glycerol 3-phosphate  (cytosol)
   Genes: WP_093754329.1

44. Glycerol-3-phosphate acyltransferase (C18:0) (G3PAT180), EC 2.3.1.15
   Glycerol 3-phosphate + Octadecanoyl-ACP (n-C18:0ACP) => 1-octadecanoyl-sn-glycerol 3-phosphate + Acyl carrier protein  (cytosol)
   Genes: WP_093752691.1 or WP_093752775.1

45. 1-octadecanoyl-sn-glycerol 3-phosphate O-acyltransferase (n-C18:0) (AGPAT180), EC 2.3.1.51
   1-octadecanoyl-sn-glycerol 3-phosphate + Octadecanoyl-ACP (n-C18:0ACP) => Acyl carrier protein + 1,2-dioctadecanoyl-sn-glycerol 3-phosphate  (cytosol)
   Genes: WP_093754329.1

46. Glycerol-3-phosphate acyltransferase (C18:1) (G3PAT181), EC 2.3.1.15
   Glycerol 3-phosphate + Cis-octadec-11-enoyl-[acyl-carrier protein] (n-C18:1) => 1-octadec-11-enoyl-sn-glycerol 3-phosphate + Acyl carrier protein  (cytosol)
   Genes: WP_093752691.1 or WP_093752775.1

47. 1-octadec-7-enoyl-sn-glycerol 3-phosphate O-acyltransferase (n-C18:1) (AGPAT181), EC 2.3.1.51
   1-octadec-11-enoyl-sn-glycerol 3-phosphate + Cis-octadec-11-enoyl-[acyl-carrier protein] (n-C18:1) => Acyl carrier protein + 1,2-dioctadec-11-enoyl-sn-glycerol 3-phosphate  (cytosol)
   Genes: WP_093754329.1

48. Glycerol-3-phosphate dehydrogenase (NAD) (G3PD1), EC 1.1.1.94
   Glycerol 3-phosphate + NAD+ <=> Dihydroxyacetone phosphate + H+ + NADH  (cytosol)
   Genes: WP_093752773.1 or WP_093753676.1

49. Lysophospholipase L2 (2-acylglycerophosphoethanolamine, n-C12:0) (LPLIPAL2E120)
   2-Acyl-sn-glycero-3-phosphoethanolamine (n-C12:0) + H2O => Dodecanoate (n-C12:0) + Sn-Glycero-3-phosphoethanolamine + H+  (cytosol)

50. Glycerophosphodiester phosphodiesterase (Glycerophosphoethanolamine) (GPDDA2), EC 3.1.4.46
   Sn-Glycero-3-phosphoethanolamine + H2O => Ethanolamine + Glycerol 3-phosphate + H+  (cytosol)

51. Lysophospholipase L2 (2-acylglycerophosphoethanolamine, n-C14:0) (LPLIPAL2E140)
   2-Acyl-sn-glycero-3-phosphoethanolamine (n-C14:0) + H2O => Sn-Glycero-3-phosphoethanolamine + H+ + Tetradecanoate (n-C14:0)  (cytosol)

52. Lysophospholipase L2 (2-acylglycerophosphoethanolamine, n-C18:0) (LPLIPAL2E180), EC 3.1.1.5
   2-Acyl-sn-glycero-3-phosphoethanolamine (n-C18:0) + H2O => Sn-Glycero-3-phosphoethanolamine + H+ + Octadecanoate (n-C18:0)  (cytosol)
   Genes: WP_093751064.1

53. Lysophospholipase L2 (2-acylglycerophosphoethanolamine, n-C18:1) (LPLIPAL2E181)
   2-Acyl-sn-glycero-3-phosphoethanolamine (n-C18:1) + H2O => Sn-Glycero-3-phosphoethanolamine + H+ + Octadecenoate (n-C18:1)  (cytosol)

54. Phosphatidate phosphatase (periplasmic, n-C16:0) (PAPA160pp), EC 3.1.3.4
   H2O + 1,2-dihexadecanoyl-sn-glycerol 3-phosphate => 1,2-Diacyl-sn-glycerol (dihexadecanoyl, n-C16:0) + Phosphate  (periplasm)

55. Phosphatidylglycerol phosphate phosphatase (periplasm, n-C14:0) (PGPP120pp), EC 3.1.3.27
   H2O + Phosphatidylglycerophosphate (didodecanoyl, n-C12:0) => Phosphatidylglycerol (didodecanoyl, n-C12:0) + Phosphate  (periplasm)

56. Cardiolipin synthase (periplasmic, n-C12:0) (CLPNS120pp)
   2 Phosphatidylglycerol (didodecanoyl, n-C12:0) <=> Cardiolipin (tetradodecanoyl, n-C12:0) + Glycerol  (periplasm)

57. Cardiolipin hydrolase (periplasm, n-C12:0) (CLPNH120pp)
   Cardiolipin (tetradodecanoyl, n-C12:0) + H2O => H+ + 1,2-didodecanoyl-sn-glycerol 3-phosphate + Phosphatidylglycerol (didodecanoyl, n-C12:0)  (periplasm)

58. Phosphatidate phosphatase (periplasmic, n-C12:0) (PAPA120pp)
   H2O + 1,2-didodecanoyl-sn-glycerol 3-phosphate => 1,2-Diacyl-sn-glycerol (didodecanoyl, n-C12:0) + Phosphate  (periplasm)

59. Cardiolipin synthase (periplasmic, n-C14:0) (CLPNS140pp)
   2 Phosphatidylglycerol (ditetradecanoyl, n-C14:0) <=> Cardiolipin (tetratetradecanoyl, n-C14:0) + Glycerol  (periplasm)

60. Cardiolipin hydrolase (periplasm, n-C14:0) (CLPNH140pp)
   Cardiolipin (tetratetradecanoyl, n-C14:0) + H2O => H+ + 1,2-ditetradecanoyl-sn-glycerol 3-phosphate + Phosphatidylglycerol (ditetradecanoyl, n-C14:0)  (periplasm)

61. Phosphatidate phosphatase (periplasmic, n-C14:0) (PAPA140pp)
   H2O + 1,2-ditetradecanoyl-sn-glycerol 3-phosphate => 1,2-Diacyl-sn-glycerol (ditetradecanoyl, n-C14:0) + Phosphate  (periplasm)

62. Cardiolipin synthase (periplasmic, n-C16:1) (CLPNS161pp)
   2 Phosphatidylglycerol (dihexadec-9-enoyl, n-C16:1) <=> Cardiolipin (tetrahexadec-9-enoyl, n-C16:1) + Glycerol  (periplasm)

63. Cardiolipin hydrolase (periplasm, n-C16:1) (CLPNH161pp)
   Cardiolipin (tetrahexadec-9-enoyl, n-C16:1) + H2O => H+ + 1,2-dihexadec-9-enoyl-sn-glycerol 3-phosphate + Phosphatidylglycerol (dihexadec-9-enoyl, n-C16:1)  (periplasm)

64. Phosphatidate phosphatase (periplasmic, n-C16:1) (PAPA161pp)
   H2O + 1,2-dihexadec-9-enoyl-sn-glycerol 3-phosphate => 1,2-Diacyl-sn-glycerol (dihexadec-9-enoyl, n-C16:1) + Phosphate  (periplasm)

65. Phospholipase A1 (phosphatidate, n-C16:1) (periplasm) (PLIPA1A161pp)
   H2O + 1,2-dihexadec-9-enoyl-sn-glycerol 3-phosphate => 2-hexadec-9-enoyl-sn-glycerol 3-phosphate + Hexadecenoate (n-C16:1)  (periplasm)

66. Cardiolipin synthase (periplasmic, n-C18:0) (CLPNS180pp)
   2 Phosphatidylglycerol (dioctadecanoyl, n-C18:0) <=> Cardiolipin (tetraoctadecanoyl, n-C18:0) + Glycerol  (periplasm)

67. Cardiolipin hydrolase (periplasm, n-C18:0) (CLPNH180pp)
   Cardiolipin (tetraoctadecanoyl, n-C18:0) + H2O => H+ + 1,2-dioctadecanoyl-sn-glycerol 3-phosphate + Phosphatidylglycerol (dioctadecanoyl, n-C18:0)  (periplasm)

68. Phosphatidate phosphatase (periplasmic, n-C18:0) (PAPA180pp)
   H2O + 1,2-dioctadecanoyl-sn-glycerol 3-phosphate => 1,2-Diacyl-sn-glycerol (dioctadecanoyl, n-C18:0) + Phosphate  (periplasm)

69. Cardiolipin synthase (periplasmic, n-C18:1) (CLPNS181pp)
   2 Phosphatidylglycerol (dioctadec-11-enoyl, n-C18:1) <=> Cardiolipin (tetraoctadec-11-enoyl, n-C18:1) + Glycerol  (periplasm)

70. Cardiolipin hydrolase (periplasm, n-C18:1) (CLPNH181pp)
   Cardiolipin (tetraoctadec-11-enoyl, n-C18:1) + H2O => H+ + 1,2-dioctadec-11-enoyl-sn-glycerol 3-phosphate + Phosphatidylglycerol (dioctadec-11-enoyl, n-C18:1)  (periplasm)

71. Phosphatidate phosphatase (periplasmic, n-C18:1) (PAPA181pp)
   H2O + 1,2-dioctadec-11-enoyl-sn-glycerol 3-phosphate => 1,2-Diacyl-sn-glycerol (dioctadec-11-enoyl, n-C18:1) + Phosphate  (periplasm)

72. Phosphatidylglycerol phosphate phosphatase (periplasm, n-C14:0) (PGPP140pp)
   H2O + Phosphatidylglycerophosphate (ditetradecanoyl, n-C14:0) => Phosphatidylglycerol (ditetradecanoyl, n-C14:0) + Phosphate  (periplasm)

73. Phosphatidylglycerol phosphate phosphatase (periplasm, n-C16:0) (PGPP160pp), EC 3.1.3.27
   H2O + Phosphatidylglycerophosphate (dihexadecanoyl, n-C16:0) => Phosphatidylglycerol (dihexadecanoyl, n-C16:0) + Phosphate  (periplasm)

74. Phospholipase A1 (phosphatidylglycerol, n-C16:0) (periplasm) (PLIPA1G160pp)
   H2O + Phosphatidylglycerol (dihexadecanoyl, n-C16:0) => 2-Acyl-sn-glycero-3-phosphoglycerol (n-C16:0) + H+ + Hexadecanoate (n-C16:0)  (periplasm)

75. Phospholipase A2 (phosphatidylglycerol, n-C16:0) (periplasm) (PLIPA2G160pp)
   H2O + Phosphatidylglycerol (dihexadecanoyl, n-C16:0) => 1-Acyl-sn-glycero-3-phosphoglycerol (n-C16:0) + H+ + Hexadecanoate (n-C16:0)  (periplasm)

76. Lysophospholipase L1 (2-acylglycerophosphoglycerol, n-C16:0) (periplasm) (LPLIPAL1G160pp)
   1-Acyl-sn-glycero-3-phosphoglycerol (n-C16:0) + H2O => Glycerophosphoglycerol + H+ + Hexadecanoate (n-C16:0)  (periplasm)

77. Phosphatidylglycerol phosphate phosphatase (periplasm, n-C16:1) (PGPP161pp), EC 3.1.3.27
   H2O + Phosphatidylglycerophosphate (dihexadec-9-enoyl, n-C16:1) => Phosphatidylglycerol (dihexadec-9-enoyl, n-C16:1) + Phosphate  (periplasm)

78. Phosphatidylglycerol phosphate phosphatase (periplasm, n-C18:0) (PGPP180pp), EC 3.1.3.27
   H2O + Phosphatidylglycerophosphate (dioctadecanoyl, n-C18:0) => Phosphatidylglycerol (dioctadecanoyl, n-C18:0) + Phosphate  (periplasm)

79. Phosphatidylglycerol phosphate phosphatase (periplasm, n-C18:1) (PGPP181pp), EC 3.1.3.27
   H2O + Phosphatidylglycerophosphate (dioctadec-11-enoyl, n-C18:1) => Phosphatidylglycerol (dioctadec-11-enoyl, n-C18:1) + Phosphate  (periplasm)

80. Phospholipase A1 (phosphatidylethanolamine, n-C12:0) (periplasm) (PLIPA1E120pp)
   H2O + Phosphatidylethanolamine (didodecanoyl, n-C12:0) => 2-Acyl-sn-glycero-3-phosphoethanolamine (n-C12:0) + Dodecanoate (n-C12:0) + H+  (periplasm)

81. Phospholipase A1 (phosphatidylethanolamine, n-C14:0) (periplasm) (PLIPA1E140pp)
   H2O + Phosphatidylethanolamine (ditetradecanoyl, n-C14:0) => 2-Acyl-sn-glycero-3-phosphoethanolamine (n-C14:0) + H+ + Tetradecanoate (n-C14:0)  (periplasm)

82. Phospholipase A1 (phosphatidylethanolamine, n-C14:1) (periplasm) (PLIPA1E141pp)
   H2O + Phosphatidylethanolamine (ditetradec-7-enoyl, n-C14:1) => 2-Acyl-sn-glycero-3-phosphoethanolamine (n-C14:1) + H+ + Tetradecenoate (n-C14:1)  (periplasm)

83. Phospholipase A1 (phosphatidylethanolamine, n-C16:0) (periplasm) (PLIPA1E160pp), EC 3.1.1.32
   H2O + Phosphatidylethanolamine (dihexadecanoyl, n-C16:0) => 2-Acyl-sn-glycero-3-phosphoethanolamine (n-C16:0) + H+ + Hexadecanoate (n-C16:0)  (periplasm)

84. Phospholipase A1 (phosphatidylethanolamine, n-C18:0) (periplasm) (PLIPA1E180pp), EC 3.1.1.32
   H2O + Phosphatidylethanolamine (dioctadecanoyl, n-C18:0) => 2-Acyl-sn-glycero-3-phosphoethanolamine (n-C18:0) + H+ + Octadecanoate (n-C18:0)  (periplasm)

85. Phospholipase A1 (phosphatidylethanolamine, n-C18:1) (periplasm) (PLIPA1E181pp)
   H2O + Phosphatidylethanolamine (dioctadec-11-enoyl, n-C18:1) => 2-Acyl-sn-glycero-3-phosphoethanolamine (n-C18:1) + H+ + Octadecenoate (n-C18:1)  (periplasm)

86. Sulfite reductase (SO3R)
   5 H+ + 3 NADH + Sulfite => 3 H2O + Hydrogen sulfide + 3 NAD+  (cytosol)

Genes: WP_093754329.1, WP_093750751.1, WP_093752513.1, WP_093752691.1, WP_093752775.1, WP_093752773.1, WP_093753676.1, WP_093751064.1, WP_093752494.1, WP_093753716.1, WP_093749839.1